ecModel_batch_improved (Yeast-Species-GEMs, ec_Tetrapisispora_blattae_GEM): Autophagy - other
Organism: Henningerozyma blattae
8 reactions and 2 genes.

- 1-phosphatidyl-1D-myo-inositol (1-16:0, 2-16:1) [vacuolar membrane] + ATP [vacuolar membrane] + 0.00035088 prot_I2GWF6 [cytoplasm] + 0.00035088 prot_I2H7M2 [cytoplasm] => H+ [vacuolar membrane] + ADP [vacuolar membrane] + 1-phosphatidyl-1D-myo-inositol 3-phosphate (1-16:0, 2-16:1) [vacuolar membrane]. phosphatidylinositol 3-kinase (1-16:0, 2-16:1), vacuolar membrane (No1), encoded by I2GWF6_TETBL and I2H7M2_TETBL.
- ATP [vacuolar membrane] + 1-phosphatidyl-1D-myo-inositol (1-16:1, 2-16:1) [vacuolar membrane] + 0.00035088 prot_I2GWF6 [cytoplasm] + 0.00035088 prot_I2H7M2 [cytoplasm] => H+ [vacuolar membrane] + ADP [vacuolar membrane] + 1-phosphatidyl-1D-myo-inositol 3-phosphate (1-16:1, 2-16:1) [vacuolar membrane]. phosphatidylinositol 3-kinase (1-16:1, 2-16:1), vacuolar membrane (No1), encoded by I2GWF6_TETBL and I2H7M2_TETBL.
- ATP [vacuolar membrane] + 1-phosphatidyl-1D-myo-inositol (1-18:0, 2-16:1) [vacuolar membrane] + 0.00035088 prot_I2GWF6 [cytoplasm] + 0.00035088 prot_I2H7M2 [cytoplasm] => H+ [vacuolar membrane] + ADP [vacuolar membrane] + 1-phosphatidyl-1D-myo-inositol 3-phosphate (1-18:0, 2-16:1) [vacuolar membrane]. phosphatidylinositol 3-kinase (1-18:0, 2-16:1), vacuolar membrane (No1), encoded by I2GWF6_TETBL and I2H7M2_TETBL.
- ATP [vacuolar membrane] + 1-phosphatidyl-1D-myo-inositol (1-18:1, 2-16:1) [vacuolar membrane] + 0.00035088 prot_I2GWF6 [cytoplasm] + 0.00035088 prot_I2H7M2 [cytoplasm] => H+ [vacuolar membrane] + ADP [vacuolar membrane] + 1-phosphatidyl-1D-myo-inositol 3-phosphate (1-18:1, 2-16:1) [vacuolar membrane]. phosphatidylinositol 3-kinase (1-18:1, 2-16:1), vacuolar membrane (No1), encoded by I2GWF6_TETBL and I2H7M2_TETBL.
- ATP [vacuolar membrane] + 1-phosphatidyl-1D-myo-inositol (1-16:0, 2-18:1) [vacuolar membrane] + 0.00035088 prot_I2GWF6 [cytoplasm] + 0.00035088 prot_I2H7M2 [cytoplasm] => H+ [vacuolar membrane] + ADP [vacuolar membrane] + 1-phosphatidyl-1D-myo-inositol 3-phosphate (1-16:0, 2-18:1) [vacuolar membrane]. phosphatidylinositol 3-kinase (1-16:0, 2-18:1), vacuolar membrane (No1), encoded by I2GWF6_TETBL and I2H7M2_TETBL.
- ATP [vacuolar membrane] + 1-phosphatidyl-1D-myo-inositol (1-16:1, 2-18:1) [vacuolar membrane] + 0.00035088 prot_I2GWF6 [cytoplasm] + 0.00035088 prot_I2H7M2 [cytoplasm] => H+ [vacuolar membrane] + ADP [vacuolar membrane] + 1-phosphatidyl-1D-myo-inositol 3-phosphate (1-16:1, 2-18:1) [vacuolar membrane]. phosphatidylinositol 3-kinase (1-16:1, 2-18:1), vacuolar membrane (No1), encoded by I2GWF6_TETBL and I2H7M2_TETBL.
- ATP [vacuolar membrane] + 1-phosphatidyl-1D-myo-inositol (1-18:0, 2-18:1) [vacuolar membrane] + 0.00035088 prot_I2GWF6 [cytoplasm] + 0.00035088 prot_I2H7M2 [cytoplasm] => H+ [vacuolar membrane] + ADP [vacuolar membrane] + 1-phosphatidyl-1D-myo-inositol 3-phosphate (1-18:0, 2-18:1) [vacuolar membrane]. phosphatidylinositol 3-kinase (1-18:0, 2-18:1), vacuolar membrane (No1), encoded by I2GWF6_TETBL and I2H7M2_TETBL.
- ATP [vacuolar membrane] + 1-phosphatidyl-1D-myo-inositol (1-18:1, 2-18:1) [vacuolar membrane] + 0.00035088 prot_I2GWF6 [cytoplasm] + 0.00035088 prot_I2H7M2 [cytoplasm] => H+ [vacuolar membrane] + ADP [vacuolar membrane] + 1-phosphatidyl-1D-myo-inositol 3-phosphate (1-18:1, 2-18:1) [vacuolar membrane]. phosphatidylinositol 3-kinase (1-18:1, 2-18:1), vacuolar membrane (No1), encoded by I2GWF6_TETBL and I2H7M2_TETBL.

Genes: I2GWF6_TETBL, I2H7M2_TETBL